EMBL GEMs Vibrio litoralis DSM 17657: Valine, leucine, and isoleucine metabolism
Organism: Vibrio litoralis DSM 17657
16 reactions and 14 genes.
The model file names no subsystems; reactions are grouped by the subsystem or pathway that their identifiers have in BiGG, VMH, KEGG or MetaCyc, so a group may be only a fragment of its pathway.

1. Dihydroxy-acid dehydratase (2,3-dihydroxy-3-methylbutanoate), EC 4.2.1.9
   (R)-2,3-Dihydroxy-3-methylbutanoate -> 3-Methyl-2-oxobutanoate + H2O  (cytosol)
   Genes: WP_027695046.1

2. 2-isopropylmalate synthase, EC 2.3.3.13
   3-Methyl-2-oxobutanoate + Acetyl-CoA + H2O -> 3-Carboxy-3-hydroxy-4-methylpentanoate + CoA + H+  (cytosol)
   Genes: WP_027697858.1

3. 2-isopropylmalate hydratase, EC 4.2.1.33
   2-Isopropylmaleate + H2O <-> 3-Carboxy-3-hydroxy-4-methylpentanoate  (cytosol)
   Genes: WP_027697860.1 and WP_027697861.1

4. Valine transaminase, EC 2.6.1.6
   2-Oxoglutarate + L-Valine <-> 3-Methyl-2-oxobutanoate + L-Glutamate  (cytosol)
   Genes: WP_027695045.1

5. Valine-pyruvate aminotransferase, EC 2.6.1.66
   3-Methyl-2-oxobutanoate + L-Alanine -> Pyruvate + L-Valine  (cytosol)
   Genes: WP_027695082.1

6. 2-aceto-2-hydroxybutanoate synthase, EC 2.2.1.6
   2-Oxobutanoate + H+ + Pyruvate -> (S)-2-Aceto-2-hydroxybutanoate + CO2  (cytosol)
   Genes: (WP_027695043.1 and WP_027695044.1) or (WP_027697853.1 and WP_027697854.1)

7. Ketol-acid reductoisomerase (2-Acetolactate), EC 1.1.1.86
   (S)-2-Aceto-2-hydroxybutanoate + H+ + NADPH <-> (R)-2,3-Dihydroxy-3-methylpentanoate + NADP+  (cytosol)
   Genes: WP_027696352.1

8. Dihydroxy-acid dehydratase (2,3-dihydroxy-3-methylpentanoate), EC 4.2.1.9
   (R)-2,3-Dihydroxy-3-methylpentanoate -> (S)-3-Methyl-2-oxopentanoate + H2O  (cytosol)
   Genes: WP_027695046.1

9. Isoleucine transaminase, EC 2.6.1.42
   2-Oxoglutarate + L-Isoleucine <-> (S)-3-Methyl-2-oxopentanoate + L-Glutamate  (cytosol)
   Genes: WP_027695045.1

10. Leucine transaminase (irreversible), EC 2.6.1.67
   4-Methyl-2-oxopentanoate + L-Glutamate -> 2-Oxoglutarate + L-Leucine  (cytosol)
   Genes: WP_027695045.1

11. Acetolactate synthase, EC 2.2.1.6
   H+ + 2 Pyruvate -> (S)-2-Acetolactate + CO2  (cytosol)
   Genes: (WP_027695043.1 and WP_027695044.1) or (WP_027697853.1 and WP_027697854.1)

12. Ketol-acid reductoisomerase (2,3-dihydroxy-3-methylbutanoate), EC 1.1.1.86
   (R)-2,3-Dihydroxy-3-methylbutanoate + NADP+ <-> (S)-2-Acetolactate + H+ + NADPH  (cytosol)
   Genes: WP_027696352.1

13. 3-isopropylmalate dehydrogenase, EC 1.1.1.85
   3-Carboxy-2-hydroxy-4-methylpentanoate + NAD+ -> 3-Carboxy-4-methyl-2-oxopentanoate + H+ + NADH  (cytosol)
   Genes: WP_027697859.1

14. 2-Oxo-4-methyl-3-carboxypentanoate decarboxylation, EC 1.1.1.85
   3-Carboxy-4-methyl-2-oxopentanoate + H+ -> 4-Methyl-2-oxopentanoate + CO2  (cytosol)
   Genes: WP_027697859.1 (can also be spontaneous)

15. 3-isopropylmalate dehydratase, EC 4.2.1.33
   3-Carboxy-2-hydroxy-4-methylpentanoate <-> 2-Isopropylmaleate + H2O  (cytosol)
   Genes: WP_027697860.1 and WP_027697861.1

16. L-threonine deaminase, EC 4.3.1.19
   L-Threonine -> 2-Oxobutanoate + Ammonium  (cytosol)
   Genes: WP_027696018.1 or WP_051241113.1